A KEGG organism pathway
Organism: Proteus vulgaris (Prokaryotes > Bacteria > Enterobacteria > Proteus)
The steps and any description are KEGG's general ones. This genome's genes are matched to them by orthology.

[Reactions]
* L-Tyrosine <=> 3-(4-Hydroxyphenyl)pyruvate. L-Tyrosine + 2-Oxoglutarate <=> 3-(4-Hydroxyphenyl)pyruvate + L-Glutamate (R00734, EC 2.6.1.1, 2.6.1.57, 2.6.1.9). Catalysed by aspartate aminotransferase: CRN77_16180; histidinol-phosphate aminotransferase: CRN77_16520, CRN77_11755; aromatic-amino-acid transaminase: CRN77_05905.
* Prephenate => 3-(4-Hydroxyphenyl)pyruvate. Prephenate + NAD+ <=> 3-(4-Hydroxyphenyl)pyruvate + CO2 + NADH + H+ (R01728, EC 1.3.1.12). Catalysed by chorismate mutase / prephenate dehydrogenase: tyrA (CRN77_17605).

This pathway is Novobiocin biosynthesis - Proteus vulgaris.
KEGG pathway pvg00401
Class: Metabolism > Biosynthesis of other secondary metabolites
